Clusters of the STRING functional association network
Organism: Bacillus halotolerans
Each line gives the genes, then the name.

AU385_00050, AU385_04835, AU385_07150, yutH, AU385_08455, AU385_09215, AU385_09220, AU385_10870, AU385_11075, AU385_11105, AU385_11800, AU385_11820, AU385_12105, AU385_14010, AU385_14090, AU385_14240, AU385_14245, AU385_14690, AU385_14770, AU385_14835, ysxE, AU385_14905, AU385_14910, AU385_15055, AU385_15585, AU385_15850, AU385_15865, AU385_15885, AU385_15950, AU385_15955, AU385_16180, AU385_18670, AU385_18675, spoIIE, AU385_18890, AU385_20285, AU385_20305 -> Mostly uncharacterized, incl. Endospore-forming forespore, and Enzyme inhibitor activity
AU385_00050, AU385_04835, AU385_07150, yutH, AU385_09215, AU385_09220, AU385_11800, AU385_11820, AU385_12105, AU385_14010, AU385_14090, AU385_14240, AU385_14245, AU385_14690, AU385_14835, ysxE, AU385_14905, AU385_14910, AU385_15055, AU385_15585, AU385_15865, AU385_15885, AU385_18670, AU385_18675, spoIIE, AU385_18890, AU385_20305 -> Mostly uncharacterized, incl. Endospore-forming forespore, and Enzyme inhibitor activity
AU385_04835, yutH, AU385_14090, AU385_14240, AU385_14245, AU385_14690, AU385_14835, ysxE, AU385_14905, AU385_14910, AU385_15055, AU385_15885, AU385_18670, AU385_18675, spoIIE -> Mixed, incl. Endospore-forming forespore, and ATPase binding
AU385_14690, AU385_14905, AU385_14910, AU385_18670, AU385_18675, spoIIE -> Mixed, incl. Peptidase family M50, and Myosin phosphatase activity
ychF, tyrS, thrS, argS, proS, ileS, trpS, gatB, gatA, gatC, guaA, thrS-2, pheS, pheT, valS, hisS, aspS, lepA, asnC, lysS, metG, gltX, leuS, tyrS-2 -> Aminoacyl-tRNA biosynthesis
AU385_04835, yutH, AU385_14090, AU385_14835, ysxE, AU385_15055, AU385_15885 -> Mixed, incl. ATPase binding, and Endospore-forming forespore
AU385_00050, AU385_07150, AU385_09215, AU385_09220, AU385_11800, AU385_11820, AU385_12105, AU385_14010, AU385_15585, AU385_15865, AU385_18890, AU385_20305 -> Mostly uncharacterized, incl. Kinase inhibitor activity, and Sporulation lipoprotein YhcN/YlaJ (Spore_YhcN_YlaJ)
AU385_07150, AU385_11820, AU385_12105, AU385_15585, AU385_15865, AU385_20305 -> Mixed, incl. Kinase inhibitor activity, and Sporulation lipoprotein YhcN/YlaJ (Spore_YhcN_YlaJ)
ychF, tyrS, thrS, argS, proS, ileS, guaA, thrS-2, pheS, pheT, valS, hisS, aspS, lepA, lysS, metG, gltX, leuS, tyrS-2 -> Aminoacyl-tRNA synthetase
AU385_08455, AU385_10870, AU385_11075, AU385_11105, AU385_14770, AU385_15850, AU385_15950, AU385_15955, AU385_16180, AU385_20285 -> Mixed, incl. YceG-like family, and Predicted Zn-dependent protease (DUF2268)
AU385_10870, AU385_11075, AU385_11105, AU385_15850, AU385_16180 -> Mixed, incl. Predicted Zn-dependent protease (DUF2268)
AU385_08455, AU385_14770, AU385_15950, AU385_15955, AU385_20285 -> Mixed, incl. YceG-like family, and Tetratricopeptide repeat
argS, proS, ileS, guaA, pheS, pheT, valS, hisS, aspS, lysS, metG, gltX, leuS -> Aminoacyl-tRNA synthetase
AU385_07385, AU385_09305, AU385_11430, AU385_11435, AU385_11440, AU385_11445, AU385_11450, AU385_11455, AU385_16990, AU385_16995, AU385_17000 -> Mixed, incl. Spore germination protein gerPA/gerPF, and Sporulation lipoprotein YhcN/YlaJ (Spore_YhcN_YlaJ)
AU385_11430, AU385_11435, AU385_11440, AU385_11445, AU385_11450 -> Spore germination protein gerPA/gerPF, and Sporulation resulting in formation of a cellular spore
proS, ileS, lysS, metG, gltX, leuS -> Anticodon-binding domain of tRNA ligase, and lysyl-tRNA aminoacylation
AU385_01030, AU385_02115, gerQ, AU385_04335, spoIID, AU385_04960, AU385_07140, AU385_08190, AU385_09160, AU385_12330, AU385_13285, AU385_14140, sspI, spoVB, AU385_16125, AU385_16130, cwlD, AU385_19250 -> Mixed, incl. Peptidase family M23, and DNA topological change
AU385_02115, gerQ, AU385_04335, AU385_07140, AU385_08190, AU385_09160, AU385_12330, AU385_13285, sspI, AU385_16125, AU385_16130, AU385_19250 -> Mixed, incl. Spore wall, and ATP-dependent chromatin remodeler activity
AU385_02115, gerQ, AU385_04335, AU385_07140, AU385_08190, AU385_13285, sspI -> Mixed, incl. Cell Wall Hydrolase, and Peptidase family M23
AU385_01030, spoIID, AU385_04960, spoVB, cwlD -> Mixed, incl. Stage II sporulation protein, and MatE
AU385_00060, AU385_06875, AU385_06880, AU385_07370, AU385_07375, AU385_13695 -> Mixed, incl. Coat F domain, and mRNA catabolic process
AU385_18695, yabQ, yabP, AU385_18720, AU385_18725 -> Mixed, incl. YabP family, and UTP metabolic process
AU385_01505, AU385_01510, AU385_01515, yyaC, spoIIR, spoIIID, AU385_05335, AU385_05340, AU385_05345, AU385_06775, AU385_06780, AU385_06785, yunB, AU385_07590, dpaB, dpaA, AU385_08335, AU385_08340, AU385_08345, AU385_09020, sigG, AU385_09045, spoIIGA, ylbJ, AU385_09775, AU385_11915, AU385_15060, sigK, gpr, AU385_15665, yqfC, yqfD, spoIIIAA, AU385_16210, spoIIIAC, spoIIIAD, spoIIIAE, spoIIIAF, spoIIIAG, AU385_16240, spoIVB, spo0A, spoIIM, spoIIAA, spoIIAB, sigF, AU385_16720, AU385_16725, spoVAC, spoVAD, spoVAE, AU385_16745, AU385_16750, spoIVA, spoVT, AU385_18825 -> Spore germination, and Sporulation resulting in formation of a cellular spore
AU385_01505, AU385_01510, AU385_01515, yyaC, spoIIR, spoIIID, AU385_05335, AU385_05340, AU385_05345, AU385_06775, AU385_06780, AU385_06785, yunB, AU385_09020, sigG, AU385_09045, spoIIGA, ylbJ, AU385_09775, AU385_15060, sigK, gpr, AU385_15665, yqfC, yqfD, spoIIIAA, AU385_16210, spoIIIAC, spoIIIAD, spoIIIAE, spoIIIAF, spoIIIAG, AU385_16240, spoIVB, spo0A, spoIIM, spoIIAA, spoIIAB, sigF, AU385_16720, AU385_16725, spoVAC, spoVAD, spoVAE, AU385_16745, AU385_16750, spoIVA, spoVT, AU385_18825 -> Spore germination, and Sporulation resulting in formation of a cellular spore
spoIIR, spoIIID, AU385_09020, sigG, AU385_09045, spoIIGA, ylbJ, sigK, gpr, AU385_15665, yqfC, yqfD, spoIIIAA, AU385_16210, spoIIIAC, spoIIIAD, spoIIIAE, spoIIIAF, spoIIIAG, AU385_16240, spoIVB, spo0A, spoIIM, spoIIAA, spoIIAB, sigF, AU385_16720, AU385_16725, spoVAC, spoVAD, spoVAE, AU385_16745, AU385_16750, spoIVA, spoVT -> Sporulation resulting in formation of a cellular spore
spoIIR, spoIIID, AU385_09020, sigG, AU385_09045, spoIIGA, ylbJ, sigK, gpr, AU385_15665, yqfC, yqfD, spoIIIAA, AU385_16210, spoIIIAC, spoIIIAD, spoIIIAE, spoIIIAF, spoIIIAG, AU385_16240, spoIVB, spo0A, spoIIM, spoIVA, spoVT -> Mixed, incl. Sporulation, and Sigma factor
spoIIR, spoIIID, AU385_09020, sigG, AU385_09045, spoIIGA, ylbJ, sigK, gpr, AU385_15665, yqfC, yqfD, spoIVB, spo0A, spoIVA, spoVT -> Mixed, incl. Sigma factor, and Sporulation
spoIIR, AU385_09020, sigG, AU385_09045, spoIIGA, ylbJ, gpr, AU385_15665, yqfC, yqfD -> Mixed, incl. Sigma-70 region 2 , and YabP family
spoIIR, AU385_09020, sigG, AU385_09045, spoIIGA -> Mixed, incl. Aspartyl protease, and PRC-barrel domain
spoIIID, spoIVB, spo0A, spoIVA, spoVT -> Mixed, incl. Cell wall assembly, and Detection of stimulus
spoIIIAA, AU385_16210, spoIIIAC, spoIIIAD, spoIIIAE -> Sporulation resulting in formation of a cellular spore
spoIIAA, spoIIAB, sigF, AU385_16720, AU385_16725, spoVAC, spoVAD, spoVAE, AU385_16745, AU385_16750 -> Mixed, incl. STAS domain, and Sigma factor antagonist activity
spoVAC, spoVAD, spoVAE, AU385_16745, AU385_16750 -> Mixed, incl. Bacillus/Clostridium GerA spore germination protein, and Spore wall
AU385_01505, AU385_01510, AU385_01515, AU385_05335, AU385_05340, AU385_05345, AU385_06775, AU385_06780, AU385_06785, yunB, AU385_15060 -> Spore germination
AU385_05335, AU385_05340, AU385_05345, AU385_06775, AU385_06780, AU385_06785 -> Spore germination
dpaB, dpaA, AU385_08335, AU385_08340, AU385_08345 -> Mixed, incl. Flavoprotein, and PRC-barrel domain
AU385_09825, sppA, AU385_14165, AU385_14170, ytfJ, lonB -> Mixed, incl. Subunit ChlI of Mg-chelatase, and RDD family
AU385_04560, AU385_11890, AU385_11895, AU385_11900, AU385_11905, AU385_11910, AU385_15160, AU385_15165, AU385_16920, AU385_16925, AU385_16930, AU385_16935, mecA-2 -> Mixed, incl. Endospore-forming forespore, and UDP-2,3-diacylglucosamine hydrolase activity
AU385_04560, AU385_11900, AU385_11905, AU385_15160, AU385_15165 -> Mixed, incl. ATP-grasp domain, and Endospore-forming forespore
AU385_16920, AU385_16925, AU385_16930, AU385_16935, mecA-2 -> Mixed, incl. UDP-2,3-diacylglucosamine hydrolase activity, and Negative regulator of genetic competence (MecA)
